Type II secretion/Type IV pili in Jatrophihabitans telluris N237

Genome GCF_023516435.1 (Actinomycetota); 7 of 27 orthologous groups present.

- GspE, Type II secretion system/type IV pilus assembly ATPase GspE/PulE/PilB (COG2804): M6D93_RS05965 (WP_249773448.1, 596 aa)
- GspF, Type II secretion system/type IV pilus membrane platform protein GspF/PulF/PilC (COG1459): M6D93_RS05955 (WP_249773446.1, 408 aa)
- GspL, Type II secretion system/type IV pilus alignment protein GspL/PulL/PilM (COG4972): M6D93_RS05940 (WP_249773444.1, 360 aa)
- GspO, Type II secretion system/type IV prepilin peptidase GspO/PulO/PilD (COG1989): M6D93_RS05945 (WP_249773445.1, 263 aa)
- GspO, Type II secretion system/type IV prepilin peptidase GspO/PulO/PilD (COG2165): M6D93_RS05925 (WP_249773441.1, 831 aa)
- PilO, Type II secretion system/type IV pilus alignment protein PilO (COG3167): M6D93_RS05930 (WP_249773442.1, 226 aa)
- PilT, Type IV pilus retraction ATPase PilT/PilU (COG2805): M6D93_RS05960 (WP_249773447.1, 403 aa)
Not found in this genome: EpsS (COG6003), FimT (COG4970), GspC (COG3031), GspD (COG1450), GspM (COG3166), GspN (COG6001), GspS (COG6002), ComE (COG4796), PulJ (COG4795), FimV (COG3170), PilA (COG4969), PilE (COG4968), PilF (COG3063), PilJ (COG6004), PilV (COG4967), PilW (COG4966), PilX (COG4726), PilY1 (COG3419), PilX2 (COG6006), PilY2 (COG6005)
